A KEGG organism pathway
Organism: Neobacillus cucumis (Prokaryotes > Bacteria > Bacilli > Neobacillus)
The steps and any description are KEGG's general ones. This genome's genes are matched to them by orthology.
Only part of this genome's gene assignments is listed here.

[Reactions]
* L-Tyrosine <=> 3-(4-Hydroxyphenyl)pyruvate. L-Tyrosine + 2-Oxoglutarate <=> 3-(4-Hydroxyphenyl)pyruvate + L-Glutamate (R00734, EC 2.6.1.1, 2.6.1.9). Catalysed by aspartate aminotransferase: QNK12_21835; histidinol-phosphate aminotransferase: hisC (QNK12_21975), hisC (QNK12_22070), hisC (QNK12_22085); aspartate aminotransferase: QNK12_04450.
* 3-(4-Hydroxyphenyl)pyruvate => Homogentisate. 3-(4-Hydroxyphenyl)pyruvate + Oxygen <=> Homogentisate + CO2 (R02521, EC 1.13.11.27). Catalysed by 4-hydroxyphenylpyruvate dioxygenase: hppD (QNK12_20510).
* Homogentisate => 4-Maleylacetoacetate. Homogentisate + Oxygen <=> 4-Maleylacetoacetate (R02519, EC 1.13.11.5). Catalysed by homogentisate 1,2-dioxygenase: QNK12_20495.
* Tyramine => 4-Hydroxyphenylacetaldehyde. Tyramine + H2O + Oxygen <=> 4-Hydroxyphenylacetaldehyde + Ammonia + Hydrogen peroxide (R02382, EC 1.4.3.4). Catalysed by monoamine oxidase: QNK12_13170.
* 2,5-Dihydroxybenzoate => Maleylpyruvate. 2,5-Dihydroxybenzoate + Oxygen <=> Maleylpyruvate (R02656, EC 1.13.11.4). Catalysed by gentisate 1,2-dioxygenase: QNK12_04430.
* 3-Fumarylpyruvate => Pyruvate + Fumarate. 3-Fumarylpyruvate + H2O <=> Fumarate + Pyruvate (R01085, EC 3.7.1.5). Catalysed by acylpyruvate hydrolase: QNK12_04435.
* 4-Hydroxyphenylacetate => 3,4-Dihydroxyphenylacetate. 4-Hydroxyphenylacetate + Oxygen + NADH + H+ <=> 3,4-Dihydroxyphenylacetate + NAD+ + H2O (R02698, EC 1.14.14.9). Catalysed by 4-hydroxyphenylacetate 3-monooxygenase: QNK12_02810, QNK12_10790, hpaB (QNK12_11590), hpaB (QNK12_14400); anthranilate 3-monooxygenase (FAD) / 4-hydroxyphenylacetate 3-monooxygenase: QNK12_05460.
* L-Tyrosine <=> 3-(4-Hydroxyphenyl)pyruvate. L-Tyrosine + H2O + NAD+ <=> 3-(4-Hydroxyphenyl)pyruvate + Ammonia + NADH + H+ (R09830, EC 1.4.1.20). Catalysed by phenylalanine dehydrogenase: QNK12_10370.
* 2,4-Dihydroxyhept-2-enedioate => Succinate semialdehyde. Succinate semialdehyde + Pyruvate <=> 2,4-Dihydroxyhept-2-enedioate (R01647, EC 4.1.2.52). Catalysed by 4-hydroxy-2-oxoheptanedioate aldolase: QNK12_15480.
* Succinate semialdehyde => Succinate. Succinate semialdehyde + NAD+ + H2O <=> Succinate + NADH + H+ (R00713, EC 1.2.1.16). Catalysed by succinate-semialdehyde dehydrogenase / glutarate-semialdehyde dehydrogenase: QNK12_05055, QNK12_15360, QNK12_18330, QNK12_25245.
* Succinate semialdehyde => Succinate. Succinate semialdehyde + NADP+ + H2O <=> Succinate + NADPH + H+ (R00714, EC 1.2.1.16, 1.2.1.79). Catalysed by succinate-semialdehyde dehydrogenase / glutarate-semialdehyde dehydrogenase: QNK12_05055, QNK12_15360, QNK12_18330, QNK12_25245.
* Dopamine => 3,4-Dihydroxyphenylacetaldehyde. Dopamine + H2O + Oxygen <=> 3,4-Dihydroxyphenylacetaldehyde + Ammonia + Hydrogen peroxide (R04300, EC 1.4.3.4). Catalysed by monoamine oxidase: QNK12_13170.
* 3-Methoxytyramine => 3-Methoxy-4-hydroxyphenylacetaldehyde. 3-Methoxytyramine + H2O + Oxygen <=> 3-Methoxy-4-hydroxyphenylacetaldehyde + Hydrogen peroxide + Ammonia (R04890, EC 1.4.3.4). Catalysed by monoamine oxidase: QNK12_13170.
* L-Noradrenaline => 3,4-Dihydroxymandelaldehyde. L-Noradrenaline + H2O + Oxygen <=> 3,4-Dihydroxymandelaldehyde + Ammonia + Hydrogen peroxide (R02532, EC 1.4.3.4). Catalysed by monoamine oxidase: QNK12_13170.
* L-Normetanephrine => 3-Methoxy-4-hydroxyphenylglycolaldehyde. L-Normetanephrine + H2O + Oxygen <=> 3-Methoxy-4-hydroxyphenylglycolaldehyde + Ammonia + Hydrogen peroxide (R04893, EC 1.4.3.4). Catalysed by monoamine oxidase: QNK12_13170.
* L-Adrenaline => 3,4-Dihydroxymandelaldehyde. L-Adrenaline + H2O + Oxygen <=> 3,4-Dihydroxymandelaldehyde + Methylamine + Hydrogen peroxide (R02919, EC 1.4.3.4). Catalysed by monoamine oxidase: QNK12_13170.
* L-Metanephrine => 3-Methoxy-4-hydroxyphenylglycolaldehyde. L-Metanephrine + H2O + Oxygen <=> 3-Methoxy-4-hydroxyphenylglycolaldehyde + Hydrogen peroxide + Methylamine (R04894, EC 1.4.3.4). Catalysed by monoamine oxidase: QNK12_13170.
* 3-Hydroxyphenylacetate => 3,4-Dihydroxyphenylacetate. 3-Hydroxyphenylacetate + Oxygen + NADH + H+ <=> 3,4-Dihydroxyphenylacetate + NAD+ + H2O (R03299, EC 1.14.14.9). Catalysed by 4-hydroxyphenylacetate 3-monooxygenase: QNK12_02810, QNK12_10790, hpaB; anthranilate 3-monooxygenase (FAD) / 4-hydroxyphenylacetate 3-monooxygenase: QNK12_05460.
* 3,4-Dihydroxyphenylethyleneglycol <=> 3,4-Dihydroxymandelaldehyde. 3,4-Dihydroxyphenylethyleneglycol + NAD+ <=> 3,4-Dihydroxymandelaldehyde + NADH + H+ (R04880, EC 1.1.1.1). Catalysed by alcohol dehydrogenase: QNK12_15355; S-(hydroxymethyl)glutathione dehydrogenase / alcohol dehydrogenase: QNK12_18285; acetaldehyde dehydrogenase / alcohol dehydrogenase: adhE (QNK12_09515); alcohol dehydrogenase: QNK12_29520.

Name of this pathway: Tyrosine metabolism - Neobacillus cucumis
KEGG pathway ncm00350
Class: Metabolism > Amino acid metabolism
